Organism: Listeria kieliensis. Proteins placed by automatic annotation (unreviewed entries).

Sub-pathway: GMP from XMP (L-Gln route)
Step 1 of 1: GMP synthase (glutamine-hydrolyzing) (EC 6.3.5.2). Genes: guaA (UR08_03195, A0A3D8TVY7)
  XMP + L-glutamine + ATP + H2O = GMP + L-glutamate + AMP + diphosphate + 2 H(+) [RHEA:11680]

Pathway: GMP biosynthesis (purine metabolism) in Listeria kieliensis.
